Cell Envelope Biosynthesis in Carnobacterium inhibens subsp gilichinskyi WN1359
Subsystem of EMBL GEMs Carnobacterium inhibens subsp gilichinskyi WN1359, a genome-scale metabolic model of Carnobacterium inhibens subsp gilichinskyi WN1359. It holds 101 reactions and 35 genes.
The model file names no subsystems; reactions are grouped by the subsystem or pathway that their identifiers have in BiGG, VMH, KEGG or MetaCyc, so a group may be only a fragment of its pathway.

1. 3-oxoacyl-[acyl-carrier-protein] reductase (n-C4:0) (3OAR40), EC 1.1.1.100
   Acetoacetyl-ACP + H+ + NADPH <-> (3R)-3-Hydroxyacyl-[acyl-carrier protein] + NADP+  (cytosol)
   Genes: WP_023177200.1 or WP_023178055.1 or WP_023178244.1 or WP_023179223.1

2. 3-hydroxyacyl-[acyl-carrier-protein] dehydratase (n-C4:0) (3HAD40), EC 4.2.1.58
   (3R)-3-Hydroxyacyl-[acyl-carrier protein] -> But-2-enoyl-[acyl-carrier protein] + H2O  (cytosol)
   Genes: WP_013710918.1

3. Enoyl-[acyl-carrier-protein] reductase (NADH) (n-C4:0) (EAR40x), EC 2.3.1.-
   But-2-enoyl-[acyl-carrier protein] + H+ + NADH -> Butyryl-ACP (n-C4:0ACP) + NAD+  (cytosol)
   Genes: WP_023178057.1

4. 3-oxoacyl-[acyl-carrier-protein] synthase (n-C6:0) (3OAS60), EC 2.3.1.86
   Butyryl-ACP (n-C4:0ACP) + H+ + Malonyl-[acyl-carrier protein] -> 3-Oxohexanoyl-[acyl-carrier protein] + Acyl carrier protein + CO2  (cytosol)
   Genes: WP_023178054.1 or WP_023178059.1

5. 3-oxoacyl-[acyl-carrier-protein] reductase (n-C6:0) (3OAR60), EC 2.3.1.86
   3-Oxohexanoyl-[acyl-carrier protein] + H+ + NADPH <-> (R)-3-Hydroxyhexanoyl-[acyl-carrier protein] + NADP+  (cytosol)
   Genes: WP_023177200.1 or WP_023178055.1 or WP_023178244.1 or WP_023179223.1

6. 3-hydroxyacyl-[acyl-carrier-protein] dehydratase (n-C6:0) (3HAD60), EC 4.2.1.59
   (R)-3-Hydroxyhexanoyl-[acyl-carrier protein] -> H2O + Trans-Hex-2-enoyl-[acyl-carrier protein]  (cytosol)
   Genes: WP_013710918.1

7. Enoyl-[acyl-carrier-protein] reductase (NADH) (n-C6:0) (EAR60x), EC 2.3.1.-
   H+ + NADH + Trans-Hex-2-enoyl-[acyl-carrier protein] -> Hexanoyl-ACP (n-C6:0ACP) + NAD+  (cytosol)
   Genes: WP_023178057.1

8. 3-oxoacyl-[acyl-carrier-protein] synthase (n-C8:0) (3OAS80), EC 2.3.1.86
   H+ + Hexanoyl-ACP (n-C6:0ACP) + Malonyl-[acyl-carrier protein] -> 3-Oxooctanoyl-[acyl-carrier protein] + Acyl carrier protein + CO2  (cytosol)
   Genes: WP_023178054.1 or WP_023178059.1

9. 3-oxoacyl-[acyl-carrier-protein] reductase (n-C8:0) (3OAR80), EC 2.3.1.86
   3-Oxooctanoyl-[acyl-carrier protein] + H+ + NADPH <-> (R)-3-Hydroxyoctanoyl-[acyl-carrier protein] + NADP+  (cytosol)
   Genes: WP_023177200.1 or WP_023178055.1 or WP_023178244.1 or WP_023179223.1

10. 3-hydroxyacyl-[acyl-carrier-protein] dehydratase (n-C8:0) (3HAD80), EC 4.2.1.59
   (R)-3-Hydroxyoctanoyl-[acyl-carrier protein] -> H2O + Trans-Oct-2-enoyl-[acyl-carrier protein]  (cytosol)
   Genes: WP_013710918.1

11. Enoyl-[acyl-carrier-protein] reductase (NADH) (n-C8:0) (EAR80x), EC 2.3.1.-
   H+ + NADH + Trans-Oct-2-enoyl-[acyl-carrier protein] -> NAD+ + Octanoyl-ACP (n-C8:0ACP)  (cytosol)
   Genes: WP_023178057.1

12. 3-oxoacyl-[acyl-carrier-protein] synthase (n-C10:0) (3OAS100), EC 2.3.1.86
   H+ + Malonyl-[acyl-carrier protein] + Octanoyl-ACP (n-C8:0ACP) -> 3-Oxodecanoyl-[acyl-carrier protein] + Acyl carrier protein + CO2  (cytosol)
   Genes: WP_023178054.1 or WP_023178059.1

13. 3-oxoacyl-[acyl-carrier-protein] reductase (n-C10:0) (3OAR100), EC 2.3.1.86
   3-Oxodecanoyl-[acyl-carrier protein] + H+ + NADPH <-> (R)-3-Hydroxydecanoyl-[acyl-carrier protein] + NADP+  (cytosol)
   Genes: WP_023177200.1 or WP_023178055.1 or WP_023178244.1 or WP_023179223.1

14. 3-hydroxyacyl-[acyl-carrier-protein] dehydratase (n-C10:0) (3HAD100), EC 4.2.1.59
   (R)-3-Hydroxydecanoyl-[acyl-carrier protein] -> H2O + Trans-Dec-2-enoyl-[acyl-carrier protein]  (cytosol)
   Genes: WP_013710918.1

15. Enoyl-[acyl-carrier-protein] reductase (NADH) (n-C10:0) (EAR100x), EC 2.3.1.-
   H+ + NADH + Trans-Dec-2-enoyl-[acyl-carrier protein] -> Decanoyl-ACP (n-C10:0ACP) + NAD+  (cytosol)
   Genes: WP_023178057.1

16. 3-oxoacyl-[acyl-carrier-protein] synthase (n-C12:0) (3OAS120), EC 2.3.1.86
   Decanoyl-ACP (n-C10:0ACP) + H+ + Malonyl-[acyl-carrier protein] -> 3-Oxododecanoyl-[acyl-carrier protein] + Acyl carrier protein + CO2  (cytosol)
   Genes: WP_023178054.1 or WP_023178059.1

17. 3-oxoacyl-[acyl-carrier-protein] reductase (n-C12:0) (3OAR120), EC 2.3.1.86
   3-Oxododecanoyl-[acyl-carrier protein] + H+ + NADPH <-> (R)-3-Hydroxydodecanoyl-[acyl-carrier protein] + NADP+  (cytosol)
   Genes: WP_023177200.1 or WP_023178055.1 or WP_023178244.1 or WP_023179223.1

18. 3-hydroxyacyl-[acyl-carrier-protein] dehydratase (n-C12:0) (3HAD120), EC 4.2.1.59
   (R)-3-Hydroxydodecanoyl-[acyl-carrier protein] -> H2O + Trans-Dodec-2-enoyl-[acyl-carrier protein]  (cytosol)
   Genes: WP_013710918.1

19. Enoyl-[acyl-carrier-protein] reductase (NADH) (n-C12:0) (EAR120x), EC 2.3.1.-
   H+ + NADH + Trans-Dodec-2-enoyl-[acyl-carrier protein] -> Dodecanoyl-ACP (n-C12:0ACP) + NAD+  (cytosol)
   Genes: WP_023178057.1

20. 3-oxoacyl-[acyl-carrier-protein] synthase (n-C14:0) (3OAS140), EC 2.3.1.86
   Dodecanoyl-ACP (n-C12:0ACP) + H+ + Malonyl-[acyl-carrier protein] -> 3-Oxotetradecanoyl-[acyl-carrier protein] + Acyl carrier protein + CO2  (cytosol)
   Genes: WP_023178054.1 or WP_023178059.1

21. 3-oxoacyl-[acyl-carrier-protein] reductase (n-C14:0) (3OAR140), EC 2.3.1.86
   3-Oxotetradecanoyl-[acyl-carrier protein] + H+ + NADPH <-> (R)-3-Hydroxytetradecanoyl-[acyl-carrier protein] + NADP+  (cytosol)
   Genes: WP_023177200.1 or WP_023178055.1 or WP_023178244.1 or WP_023179223.1

22. 3-hydroxyacyl-[acyl-carrier-protein] dehydratase (n-C14:0) (3HAD140), EC 4.2.1.59
   (R)-3-Hydroxytetradecanoyl-[acyl-carrier protein] -> H2O + Trans-Tetradec-2-enoyl-[acyl-carrier protein]  (cytosol)
   Genes: WP_013710918.1

23. Enoyl-[acyl-carrier-protein] reductase (NADH) (n-C14:0) (EAR140x), EC 2.3.1.-
   H+ + NADH + Trans-Tetradec-2-enoyl-[acyl-carrier protein] -> Myristoyl-ACP (n-C14:0ACP) + NAD+  (cytosol)
   Genes: WP_023178057.1

24. 3-oxoacyl-[acyl-carrier-protein] synthase (n-C16:0) (3OAS160), EC 2.3.1.86
   H+ + Malonyl-[acyl-carrier protein] + Myristoyl-ACP (n-C14:0ACP) -> 3-Oxohexadecanoyl-[acyl-carrier protein] + Acyl carrier protein + CO2  (cytosol)
   Genes: WP_023178054.1 or WP_023178059.1

25. 3-oxoacyl-[acyl-carrier-protein] reductase (n-C16:0) (3OAR160), EC 2.3.1.86
   3-Oxohexadecanoyl-[acyl-carrier protein] + H+ + NADPH <-> R-3-hydroxypalmitoyl-[acyl-carrier protein] + NADP+  (cytosol)
   Genes: WP_023177200.1 or WP_023178055.1 or WP_023178244.1 or WP_023179223.1

26. 3-hydroxyacyl-[acyl-carrier-protein] dehydratase (n-C16:0) (3HAD160), EC 4.2.1.59
   R-3-hydroxypalmitoyl-[acyl-carrier protein] -> H2O + Trans-Hexadec-2-enoyl-[acyl-carrier protein]  (cytosol)
   Genes: WP_013710918.1

27. Enoyl-[acyl-carrier-protein] reductase (NADH) (n-C16:0) (EAR160x), EC 1.3.1.9
   H+ + NADH + Trans-Hexadec-2-enoyl-[acyl-carrier protein] -> NAD+ + Palmitoyl-ACP (n-C16:0ACP)  (cytosol)
   Genes: WP_023178057.1

28. 3-oxoacyl-[acyl-carrier-protein] synthase (n-C18:0) (3OAS180), EC 2.3.1.41
   H+ + Malonyl-[acyl-carrier protein] + Palmitoyl-ACP (n-C16:0ACP) -> 3-Oxooctadecanoyl-[acyl-carrier protein] + Acyl carrier protein + CO2  (cytosol)
   Genes: WP_023178054.1 or WP_023178059.1

29. 3-oxoacyl-[acyl-carrier-protein] reductase (n-C18:0) (3OAR180), EC 1.1.1.100
   3-Oxooctadecanoyl-[acyl-carrier protein] + H+ + NADPH <-> (R)-3-Hydroxyoctadecanoyl-[acyl-carrier protein] + NADP+  (cytosol)
   Genes: WP_023177200.1 or WP_023178055.1 or WP_023178244.1 or WP_023179223.1

30. 3-hydroxyacyl-[acyl-carrier-protein] dehydratase (n-C18:0) (3HAD180), EC 4.2.1.61
   (R)-3-Hydroxyoctadecanoyl-[acyl-carrier protein] -> H2O + Trans-octadec-2-enoyl-[acyl-carrier protein]  (cytosol)
   Genes: WP_013710918.1

31. Enoyl-[acyl-carrier-protein] reductase (NADH) (n-C18:0) (EAR180x), EC 1.3.1.9
   H+ + NADH + Trans-octadec-2-enoyl-[acyl-carrier protein] -> NAD+ + Octadecanoyl-ACP (n-C18:0ACP)  (cytosol)
   Genes: WP_023178057.1

32. Acyl-[acyl-carrier-protein] synthetase (n-C14:0) (AACPS1), EC 6.2.1.20
   Acyl carrier protein + ATP + Tetradecanoate (n-C14:0) -> AMP + Myristoyl-ACP (n-C14:0ACP) + Diphosphate  (cytosol)
   Genes: WP_023176972.1

33. Acyl-[acyl-carrier-protein] synthetase  (n-C14:1) (AACPS2), EC 6.2.1.20
   Acyl carrier protein + ATP + Tetradecenoate (n-C14:1) -> AMP + Diphosphate + Cis-tetradec-7-enoyl-[acyl-carrier protein] (n-C14:1)  (cytosol)
   Genes: WP_023176972.1

34. 3-oxoacyl-[acyl-carrier-protein] synthase (n-C16:1) (3OAS161), EC 2.3.1.41
   H+ + Malonyl-[acyl-carrier protein] + Cis-tetradec-7-enoyl-[acyl-carrier protein] (n-C14:1) -> 3-oxo-cis-palm-9-eoyl-[acyl-carrier protein] + Acyl carrier protein + CO2  (cytosol)
   Genes: WP_023178054.1 or WP_023178059.1

35. 3-oxoacyl-[acyl-carrier-protein] reductase (n-C16:1) (3OAR161), EC 1.1.1.100
   3-oxo-cis-palm-9-eoyl-[acyl-carrier protein] + H+ + NADPH -> (R)-3-hydroxy-cis-palm-9-eoyl-[acyl-carrier protein] + NADP+  (cytosol)
   Genes: WP_023177200.1 or WP_023178055.1 or WP_023178244.1 or WP_023179223.1

36. 3-hydroxyacyl-[acyl-carrier-protein] dehydratase (n-C16:1) (3HAD161), EC 4.2.1.61
   (R)-3-hydroxy-cis-palm-9-eoyl-[acyl-carrier protein] -> H2O + Trans-3-cis-9-palmitoleoyl-[acyl-carrier protein]  (cytosol)
   Genes: WP_013710918.1

37. Enoyl-[acyl-carrier-protein] reductase (NADH) (n-C16:1) (EAR161x), EC 1.3.1.9
   H+ + NADH + Trans-3-cis-9-palmitoleoyl-[acyl-carrier protein] -> Cis-hexadec-9-enoyl-[acyl-carrier protein] (n-C16:1) + NAD+  (cytosol)
   Genes: WP_023178057.1

38. 3-oxoacyl-[acyl-carrier-protein] synthase (n-C18:1) (3OAS181), EC 2.3.1.179
   H+ + Cis-hexadec-9-enoyl-[acyl-carrier protein] (n-C16:1) + Malonyl-[acyl-carrier protein] -> 3-oxo-cis-vacc-11-enoyl-[acyl-carrier protein] + Acyl carrier protein + CO2  (cytosol)
   Genes: WP_023178054.1 or WP_023178059.1

39. 3-oxoacyl-[acyl-carrier-protein] reductase (n-C18:1) (3OAR181), EC 1.1.1.100
   3-oxo-cis-vacc-11-enoyl-[acyl-carrier protein] + H+ + NADPH -> (R)-3-hydroxy-cis-vacc-11-enoyl-[acyl-carrier protein] + NADP+  (cytosol)
   Genes: WP_023177200.1 or WP_023178055.1 or WP_023178244.1 or WP_023179223.1

40. 3-hydroxyacyl-[acyl-carrier-protein] dehydratase (n-C18:1) (3HAD181), EC 4.2.1.61
   (R)-3-hydroxy-cis-vacc-11-enoyl-[acyl-carrier protein] -> H2O + Trans-3-cis-11-vacceoyl-[acyl-carrier protein]  (cytosol)
   Genes: WP_013710918.1

41. Enoyl-[acyl-carrier-protein] reductase (NADH) (n-C18:1) (EAR181x), EC 1.3.1.9
   H+ + NADH + Trans-3-cis-11-vacceoyl-[acyl-carrier protein] -> NAD+ + Cis-octadec-11-enoyl-[acyl-carrier protein] (n-C18:1)  (cytosol)
   Genes: WP_023178057.1

42. Acyl-[acyl-carrier-protein] synthetase  (n-C16:0) (AACPS3), EC 6.2.1.20
   Acyl carrier protein + ATP + Hexadecanoate (n-C16:0) -> AMP + Palmitoyl-ACP (n-C16:0ACP) + Diphosphate  (cytosol)
   Genes: WP_023176972.1

43. Acyl-[acyl-carrier-protein] synthetase  (n-C16:1) (AACPS4)
   Acyl carrier protein + ATP + Hexadecenoate (n-C16:1) -> AMP + Cis-hexadec-9-enoyl-[acyl-carrier protein] (n-C16:1) + Diphosphate  (cytosol)
   Genes: WP_023176972.1

44. Acyl-[acyl-carrier-protein] synthetase  (n-C18:1) (AACPS5)
   Acyl carrier protein + ATP + Octadecenoate (n-C18:1) -> AMP + Cis-octadec-11-enoyl-[acyl-carrier protein] (n-C18:1) + Diphosphate  (cytosol)
   Genes: WP_023176972.1

45. Acyl-[acyl-carrier-protein] synthetase  (n-C18:0) (AACPS6), EC 6.2.1.20
   Acyl carrier protein + ATP + Octadecanoate (n-C18:0) -> AMP + Octadecanoyl-ACP (n-C18:0ACP) + Diphosphate  (cytosol)
   Genes: WP_023176972.1

46. Acyl-[acyl-carrier-protein] synthetase  (n-C12:0) (AACPS7), EC 6.2.1.
   Acyl carrier protein + ATP + Dodecanoate (n-C12:0) -> AMP + Dodecanoyl-ACP (n-C12:0ACP) + Diphosphate  (cytosol)
   Genes: WP_023176972.1

47. Acyl-[acyl-carrier-protein] synthetase  (n-C10:0) (AACPS8), EC 6.2.1.20
   Acyl carrier protein + ATP + Decanoate (n-C10:0) -> AMP + Decanoyl-ACP (n-C10:0ACP) + Diphosphate  (cytosol)
   Genes: WP_023176972.1

48. Acyl-[acyl-carrier-protein] synthetase  (n-C8:0) (AACPS9), EC 6.2.1.
   Acyl carrier protein + ATP + Octanoate (n-C8:0) -> AMP + Octanoyl-ACP (n-C8:0ACP) + Diphosphate  (cytosol)
   Genes: WP_023176972.1

49. Fatty-acyl-ACP hydrolase (FA80ACPHi), EC 3.1.2.21
   H2O + Octanoyl-ACP (n-C8:0ACP) -> Acyl carrier protein + H+ + Octanoate (n-C8:0)  (cytosol)

50. Trans-2-decenoyl-ACP isomerase (T2DECAI)
   Trans-Dec-2-enoyl-[acyl-carrier protein] <-> Cis-dec-3-enoyl-[acyl-carrier protein] (n-C10:1)  (cytosol)

51. 3-oxoacyl-[acyl-carrier-protein] synthase (n-C12:1) (3OAS121), EC 2.3.1.41
   Cis-dec-3-enoyl-[acyl-carrier protein] (n-C10:1) + H+ + Malonyl-[acyl-carrier protein] -> 3-oxo-cis-dodec-5-enoyl-[acyl-carrier protein] + Acyl carrier protein + CO2  (cytosol)
   Genes: WP_023178054.1 or WP_023178059.1

52. 3-oxoacyl-[acyl-carrier-protein] reductase (n-C12:1) (3OAR121), EC 1.1.1.100
   3-oxo-cis-dodec-5-enoyl-[acyl-carrier protein] + H+ + NADPH -> (R)-3-hydroxy-cis-dodec-5-enoyl-[acyl-carrier protein] + NADP+  (cytosol)
   Genes: WP_023177200.1 or WP_023178055.1 or WP_023178244.1 or WP_023179223.1

53. 3-hydroxyacyl-[acyl-carrier-protein] dehydratase (n-C12:1) (3HAD121), EC 4.2.1.61
   (R)-3-hydroxy-cis-dodec-5-enoyl-[acyl-carrier protein] -> H2O + Trans-3-cis-5-dodecenoyl-[acyl-carrier protein]  (cytosol)
   Genes: WP_013710918.1

54. Enoyl-[acyl-carrier-protein] reductase (NADH) (n-C12:1) (EAR121x), EC 1.3.1.9
   H+ + NADH + Trans-3-cis-5-dodecenoyl-[acyl-carrier protein] -> Cis-dodec-5-enoyl-[acyl-carrier protein] (n-C12:1) + NAD+  (cytosol)
   Genes: WP_023178057.1

55. 3-oxoacyl-[acyl-carrier-protein] synthase (n-C14:1) (3OAS141), EC 2.3.1.41
   Cis-dodec-5-enoyl-[acyl-carrier protein] (n-C12:1) + H+ + Malonyl-[acyl-carrier protein] -> 3-oxo-cis-myristol-7-eoyl-[acyl-carrier protein] + Acyl carrier protein + CO2  (cytosol)
   Genes: WP_023178054.1 or WP_023178059.1

56. 3-oxoacyl-[acyl-carrier-protein] reductase (n-C14:1) (3OAR141), EC 1.1.1.100
   3-oxo-cis-myristol-7-eoyl-[acyl-carrier protein] + H+ + NADPH -> (R)-3-hydroxy-cis-myristol-7-eoyl-[acyl-carrier protein] + NADP+  (cytosol)
   Genes: WP_023177200.1 or WP_023178055.1 or WP_023178244.1 or WP_023179223.1

57. 3-hydroxyacyl-[acyl-carrier-protein] dehydratase (n-C14:1) (3HAD141), EC 4.2.1.61
   (R)-3-hydroxy-cis-myristol-7-eoyl-[acyl-carrier protein] -> H2O + Trans-3-cis-7-myristoleoyl-[acyl-carrier protein]  (cytosol)
   Genes: WP_013710918.1

58. Enoyl-[acyl-carrier-protein] reductase (NADH) (n-C14:1) (EAR141x), EC 1.3.1.9
   H+ + NADH + Trans-3-cis-7-myristoleoyl-[acyl-carrier protein] -> NAD+ + Cis-tetradec-7-enoyl-[acyl-carrier protein] (n-C14:1)  (cytosol)
   Genes: WP_023178057.1

59. D-alanine-D-alanine ligase (reversible) (ALAALAr), EC 6.3.2.4
   2 D-Alanine + ATP <-> ADP + D-Alanyl-D-alanine + H+ + Phosphate  (cytosol)
   Genes: WP_023176749.1

60. UDP-N-acetylmuramoyl-L-alanyl-D-glutamyl-meso-2,6-diaminopimeloyl-D-alanyl-D-alanine synthetase (UGMDDS), EC 6.3.2.10
   D-Alanyl-D-alanine + ATP + UDP-N-acetylmuramoyl-L-alanyl-D-gamma-glutamyl-meso-2,6-diaminopimelate -> ADP + H+ + Phosphate + UDP-N-acetylmuramoyl-L-alanyl-D-glutamyl-meso-2,6-diaminopimeloyl-D-alanyl-D-alanine  (cytosol)
   Genes: WP_023176750.1

61. Phospho-N-acetylmuramoyl-pentapeptide-transferase (meso-2,6-diaminopimelate) (PAPPT3), EC 2.7.8.13
   Undecaprenyl phosphate + UDP-N-acetylmuramoyl-L-alanyl-D-glutamyl-meso-2,6-diaminopimeloyl-D-alanyl-D-alanine -> Undecaprenyl-diphospho-N-acetylmuramoyl-L-alanyl-D-glutamyl-meso-2,6-diaminopimeloyl-D-alanyl-D-alanine + UMP  (cytosol)
   Genes: WP_023177384.1

62. UDP-N-acetylglucosamine-N-acetylmuramyl-(pentapeptide)pyrophosphoryl-undecaprenol N-acetylglucosamine transferase (UAGPT3), EC 2.4.1.227
   UDP-N-acetyl-D-glucosamine + Undecaprenyl-diphospho-N-acetylmuramoyl-L-alanyl-D-glutamyl-meso-2,6-diaminopimeloyl-D-alanyl-D-alanine -> H+ + Undecaprenyl-diphospho-N-acetylmuramoyl-(N-acetylglucosamine)-L-ala-D-glu-meso-2,6-diaminopimeloyl-D-ala-D-ala + UDP  (cytosol)
   Genes: WP_023177387.1

63. Fatty-acid-CoA thioesterase (decanoate) (FACOAE100), EC 3.1.2.2
   Decanoyl-CoA (n-C10:0CoA) + H2O -> CoA + Decanoate (n-C10:0) + H+  (cytosol)

64. Fatty-acid-CoA thioesterase (octanoate) (FACOAE80)
   H2O + Octanoyl-CoA (n-C8:0CoA) -> CoA + H+ + Octanoate (n-C8:0)  (cytosol)

65. Fatty-acid-CoA ligase (dodecanoate transport via vectoral Co-A coupling) (FACOAL120t2pp)
   ATP [cytosol] + CoA [cytosol] + Dodecanoate (n-C12:0) [periplasm] + H+ [periplasm] -> AMP [cytosol] + Dodecanoyl-CoA (n-C12:0CoA) [cytosol] + H+ [cytosol] + Diphosphate [cytosol]

66. Fatty-acid-CoA ligase (tetradecanoate transport via vectoral Co-A coupling) (FACOAL140t2pp)
   ATP [cytosol] + CoA [cytosol] + H+ [periplasm] + Tetradecanoate (n-C14:0) [periplasm] -> AMP [cytosol] + H+ [cytosol] + Diphosphate [cytosol] + Tetradecanoyl-CoA (n-C14:0CoA) [cytosol]

67. Fatty-acid-CoA thioesterase (tetradecanoate) (FACOAE140), EC 3.1.2.2
   H2O + Tetradecanoyl-CoA (n-C14:0CoA) -> CoA + H+ + Tetradecanoate (n-C14:0)  (cytosol)
   Genes: WP_023178184.1

68. Fatty-acid-CoA ligase (tetradecenoate transport via vectoral Co-A coupling) (FACOAL141t2pp)
   ATP [cytosol] + CoA [cytosol] + H+ [periplasm] + Tetradecenoate (n-C14:1) [periplasm] -> AMP [cytosol] + H+ [cytosol] + Diphosphate [cytosol] + Tetradecenoyl-CoA (n-C14:1CoA) [cytosol]

69. Fatty-acid-CoA thioesterase (tetradecenoate) (FACOAE141)
   H2O + Tetradecenoyl-CoA (n-C14:1CoA) -> CoA + H+ + Tetradecenoate (n-C14:1)  (cytosol)

70. Fatty-acid-CoA ligase (hexadecanoate transport via vectoral Co-A coupling) (FACOAL160t2pp)
   ATP [cytosol] + CoA [cytosol] + H+ [periplasm] + Hexadecanoate (n-C16:0) [periplasm] -> AMP [cytosol] + H+ [cytosol] + Palmitoyl-CoA (n-C16:0CoA) [cytosol] + Diphosphate [cytosol]

71. Fatty-acid-CoA thioesterase (hexadecanoate) (FACOAE160), EC 3.1.2.22
   H2O + Palmitoyl-CoA (n-C16:0CoA) -> CoA + H+ + Hexadecanoate (n-C16:0)  (cytosol)
   Genes: WP_023178184.1

72. Fatty-acid-CoA ligase (hexadecenoate transport via vectoral Co-A coupling) (FACOAL161t2pp)
   ATP [cytosol] + CoA [cytosol] + H+ [periplasm] + Hexadecenoate (n-C16:1) [periplasm] -> AMP [cytosol] + H+ [cytosol] + Hexadecenoyl-CoA (n-C16:1CoA) [cytosol] + Diphosphate [cytosol]

73. Fatty-acid-CoA thioesterase (hexadecenoate) (FACOAE161)
   H2O + Hexadecenoyl-CoA (n-C16:1CoA) -> CoA + H+ + Hexadecenoate (n-C16:1)  (cytosol)
   Genes: WP_023178184.1

74. Fatty-acid-CoA ligase (octadecenoate transport via vectoral Co-A coupling) (FACOAL181t2pp)
   ATP [cytosol] + CoA [cytosol] + H+ [periplasm] + Octadecenoate (n-C18:1) [periplasm] -> AMP [cytosol] + H+ [cytosol] + Octadecenoyl-CoA (n-C18:1CoA) [cytosol] + Diphosphate [cytosol]

75. Glucosamine-1-phosphate N-acetyltransferase (G1PACT), EC 2.3.1.157
   Acetyl-CoA + D-Glucosamine 1-phosphate -> N-Acetyl-D-glucosamine 1-phosphate + CoA + H+  (cytosol)
   Genes: WP_023176631.1

76. UDP-N-acetylglucosamine diphosphorylase (UAGDP), EC 2.7.7.23
   N-Acetyl-D-glucosamine 1-phosphate + H+ + UTP -> Diphosphate + UDP-N-acetyl-D-glucosamine  (cytosol)
   Genes: WP_023176631.1

77. UDP-N-acetylglucosamine 1-carboxyvinyltransferase (UAGCVT), EC 2.5.1.7
   Phosphoenolpyruvate + UDP-N-acetyl-D-glucosamine -> Phosphate + UDP-N-acetyl-3-O-(1-carboxyvinyl)-D-glucosamine  (cytosol)
   Genes: WP_023176745.1 or WP_023178619.1

78. UDP-N-acetylenolpyruvoylglucosamine reductase (UAPGR), EC 1.3.1.98
   H+ + NADPH + UDP-N-acetyl-3-O-(1-carboxyvinyl)-D-glucosamine -> NADP+ + UDP-N-acetylmuramate  (cytosol)
   Genes: WP_023178838.1

79. UDP-N-acetylmuramoyl-L-alanine synthetase (UAMAS), EC 6.3.2.8
   L-Alanine + ATP + UDP-N-acetylmuramate -> ADP + H+ + Phosphate + UDP-N-acetylmuramoyl-L-alanine  (cytosol)
   Genes: WP_023177279.1

80. UDP-N-acetylmuramoyl-L-alanyl-D-glutamate synthetase (UAMAGS), EC 6.3.2.9
   ATP + D-Glutamate + UDP-N-acetylmuramoyl-L-alanine -> ADP + H+ + Phosphate + UDP-N-acetylmuramoyl-L-alanyl-D-glutamate  (cytosol)
   Genes: WP_023177385.1

81. UDP-N-acetylmuramoyl-L-alanyl-D-glutamyl-meso-2,6-diaminopimelate synthetase (UAAGDS), EC 6.3.2.13
   Meso-2,6-Diaminoheptanedioate + ATP + UDP-N-acetylmuramoyl-L-alanyl-D-glutamate -> ADP + H+ + Phosphate + UDP-N-acetylmuramoyl-L-alanyl-D-gamma-glutamyl-meso-2,6-diaminopimelate  (cytosol)
   Genes: WP_023177383.1 or WP_023177965.1 or WP_043945393.1

82. UTP-glucose-1-phosphate uridylyltransferase (irreversible) (GALUi), EC 2.7.7.9
   D-Glucose 1-phosphate + H+ + UTP -> Diphosphate + UDPglucose  (cytosol)
   Genes: WP_023176852.1 or WP_043945362.1

83. UDPglucose 6-dehydrogenase (UDPGD), EC 1.1.1.22
   H2O + 2 NAD+ + UDPglucose -> 3 H+ + 2 NADH + UDP-D-glucuronate  (cytosol)
   Genes: WP_023178390.1

84. Glutamine-fructose-6-phosphate transaminase (GF6PTA), EC 2.6.1.16
   D-Fructose 6-phosphate + L-Glutamine -> D-Glucosamine 6-phosphate + L-Glutamate  (cytosol)
   Genes: WP_023178254.1 or WP_023179417.1

85. Phosphoglucosamine mutase (PGAMT), EC 5.4.2.10
   D-Glucosamine 1-phosphate <-> D-Glucosamine 6-phosphate  (cytosol)
   Genes: WP_023176764.1

86. Glutamate racemase (GLUR), EC 5.1.1.3
   D-Glutamate <-> L-Glutamate  (cytosol)
   Genes: WP_023177120.1

87. Murein D,D-carboxypeptidase (murein5p3p) (periplasm) (MDDCP5ex), EC 3.4.16.4
   H2O + Two linked disacharide pentapeptide and tripeptide murein units (uncrosslinked, middle of chain) -> D-Alanine + Two linked disacharide tetrapeptide and tripeptide murein units (uncrosslinked, middle of chain)  (extracellular space)
   Genes: WP_023179638.1

88. Myo-inositol 1-phosphatase (MI1PP), EC 3.1.3.25
   H2O + 1D-myo-Inositol 1-phosphate -> Myo-Inositol + Phosphate  (cytosol)
   Genes: WP_051923381.1

89. Murein polymerizing transglycosylase (MPTGex)
   2 Undecaprenyl-diphospho-N-acetylmuramoyl-(N-acetylglucosamine)-L-ala-D-glu-meso-2,6-diaminopimeloyl-D-ala-D-ala -> 2 H+ + Two linked disacharide pentapeptide murein units (uncrosslinked, middle of chain) + 2 Undecaprenyl diphosphate  (extracellular space)
   Genes: WP_023177751.1

90. Murein crosslinking transpeptidase 1A:(A2pm->D-ala) (periplasm) (MCTP1Aex)
   Two linked disacharide pentapeptide murein units (uncrosslinked, middle of chain) -> D-Alanine + Two disacharide linked murein units, pentapeptide crosslinked tetrapeptide (A2pm->D-ala) (middle of chain)  (extracellular space)
   Genes: WP_023177751.1

91. Murein D,D-carboxypeptidase (murein5px4p) (periplasm) (MDDCP1ex), EC 3.4.16.4
   H2O + Two disacharide linked murein units, pentapeptide crosslinked tetrapeptide (A2pm->D-ala) (middle of chain) -> D-Alanine + Two disacharide linked murein units, tetrapeptide corsslinked tetrapeptide (A2pm->D-ala) (middle of chain)  (extracellular space)
   Genes: WP_023179638.1

92. Murein crosslinking transpeptidase 1B:(A2pm->A2pm) (periplasm) (MCTP1Bex)
   Two linked disacharide pentapeptide murein units (uncrosslinked, middle of chain) -> D-Alanyl-D-alanine + Two disacharide linked murein units, pentapeptide corsslinked tripeptide (A2pm->A2pm) (middle of chain)  (extracellular space)
   Genes: WP_023177751.1

93. Murein D,D-carboxypeptidase (murein5p5p) (periplasm) (MDDCP3ex), EC 3.4.16.4
   H2O + Two linked disacharide pentapeptide murein units (uncrosslinked, middle of chain) -> D-Alanine + Two linked disacharide pentapeptide and tetrapeptide murein units (uncrosslinked, middle of chain)  (extracellular space)
   Genes: WP_023179638.1

94. Murein D,D-carboxypeptidase (murein5p4p) (periplasm) (MDDCP4ex), EC 3.4.16.4
   H2O + Two linked disacharide pentapeptide and tetrapeptide murein units (uncrosslinked, middle of chain) -> D-Alanine + Two linked disacharide tetrapeptide murein units (uncrosslinked, middle of chain)  (extracellular space)
   Genes: WP_023179638.1

95. Murein polymerizing transglycosylase 2 (three linked units) (MPTG2ex)
   Two linked disacharide pentapeptide murein units (uncrosslinked, middle of chain) + Undecaprenyl-diphospho-N-acetylmuramoyl-(N-acetylglucosamine)-L-ala-D-glu-meso-2,6-diaminopimeloyl-D-ala-D-ala -> H+ + Three linked disacharide pentapeptide murein units (uncrosslinked, middle of chain) + Undecaprenyl diphosphate  (extracellular space)
   Genes: WP_023177751.1

96. Murein crosslinking transpeptidase 1A:(A2pm->D-ala) (periplasm) (MCTP2Aex)
   Three linked disacharide pentapeptide murein units (uncrosslinked, middle of chain) -> 2 D-Alanine + Three disacharide linked murein units (pentapeptide crosslinked tetrapeptide (A2pm->D-ala) tetrapeptide corsslinked tetrapeptide (A2pm->D-ala)) (middle of chain)  (extracellular space)
   Genes: WP_023177751.1

97. Murein D,D-carboxypeptidase (murein5px4px4p) (periplasm) (MDDCP2ex), EC 3.4.16.4
   H2O + Three disacharide linked murein units (pentapeptide crosslinked tetrapeptide (A2pm->D-ala) tetrapeptide corsslinked tetrapeptide (A2pm->D-ala)) (middle of chain) -> D-Alanine + Three disacharide linked murein units (tetrapeptide crosslinked tetrapeptide (A2pm->D-ala) & tetrapeptide corsslinked tetrapeptide (A2pm->D-ala)) (middle of chain)  (extracellular space)
   Genes: WP_023179638.1

98. Undecaprenyl-diphosphatase (periplasm) (UDCPDPex)
   H2O + Undecaprenyl diphosphate -> H+ + Phosphate + Undecaprenyl phosphate  (extracellular space)
   Genes: WP_023178677.1

99. Undecaprenyl-diphosphatase (UDCPDP)
   H2O + Undecaprenyl diphosphate -> H+ + Phosphate + Undecaprenyl phosphate  (cytosol)
   Genes: WP_023178677.1

100. GDP-mannose phyrophosphatase (GDPMNP), EC 3.6.1.21
   GDP-D-mannose + H2O -> GMP + 2 H+ + D-Mannose 1-phosphate  (cytosol)

101. Mannose-1-phosphate guanylyltransferase (GDP) (MAN1PT2), EC 2.7.7.22
   GDP + H+ + D-Mannose 1-phosphate -> GDP-D-mannose + Phosphate  (cytosol)
   Genes: WP_023178355.1

Genes: WP_013710918.1, WP_023177200.1, WP_023178055.1, WP_023178244.1, WP_023179223.1, WP_023178054.1, WP_023178059.1, WP_023176972.1, WP_023176749.1, WP_023178057.1, WP_023178184.1, WP_023176631.1, WP_023176852.1, WP_043945362.1, WP_023178254.1, WP_023179417.1, WP_023177120.1, WP_023178355.1, WP_023177751.1, WP_023179638.1, WP_051923381.1, WP_023177384.1, WP_023176764.1, WP_023177383.1, WP_023177965.1, WP_043945393.1, WP_023176745.1, WP_023178619.1, WP_023177387.1, WP_023177385.1, WP_023177279.1, WP_023178838.1, WP_023178677.1, WP_023178390.1, WP_023176750.1